Organism: Gemmobacter megaterium. Proteins placed by automatic annotation (unreviewed entries).

Other members. Genes: lspA (SAMN05421774_10635, A0A1N7PPZ8), lspA (SAMN05421774_11513, A0A1N7QLC7)

Pathway: lipoprotein biosynthesis (signal peptide cleavage) (protein modification) in Gemmobacter megaterium.
